A KEGG organism pathway
Organism: Leucobacter sp. HNU (Prokaryotes > Bacteria > Actinomycetota > Leucobacter)
Derived from the reference map by orthology, which does not show that the pathway is active here.
Only part of this genome's gene assignments is listed here.

Reactions
Succinate <=> Fumarate. Quinone + Succinate <=> Hydroquinone + Fumarate (R02164, EC 1.3.5.1). Catalysed by succinate dehydrogenase membrane anchor subunit: sdhD (AB3K78_12360).
Oxaloacetate => (S)-Malate. (S)-Malate + NAD+ <=> Oxaloacetate + NADH + H+ (R00342, EC 1.1.1.37). Catalysed by malate dehydrogenase: AB3K78_09735.
Succinate => Succinyl-CoA. ATP + Succinate + CoA <=> ADP + Orthophosphate + Succinyl-CoA (R00405, EC 6.2.1.5). Catalysed by succinyl-CoA synthetase alpha subunit: sucD (AB3K78_10380); succinyl-CoA synthetase beta subunit: sucC (AB3K78_10385).
Isocitrate => cis-Aconitate. Isocitrate <=> cis-Aconitate + H2O (R01900, EC 4.2.1.3). Catalysed by aconitate hydratase A / 2-methylisocitrate dehydratase: acnA (AB3K78_05485).
cis-Aconitate => Citrate. Citrate <=> cis-Aconitate + H2O (R01325, EC 4.2.1.3). Catalysed by aconitate hydratase A / 2-methylisocitrate dehydratase: acnA.

This pathway is Carbon fixation pathways in prokaryotes - Leucobacter sp. HNU.
KEGG pathway leuc00720
Class: Metabolism > Energy metabolism

Carbon fixation is an important pathway for autotrophs living in various environments. Plants and cyanobacteria fix CO2 as organic compounds using solar energy mainly by the reductive pentose phosphate cycle (also called Calvin cycle, Calvin-Benson cycle, or Calvin-Benson-Bassham cycle). There are, at least, five additional carbon fixation pathways known to exist in autotrophic bacteria and archaea, which differ in reducing compounds, energy source, and oxygen sensitivity of enzymes. (i) The reductive citric acid cycle (Arnon-Buchanan cycle) is found in microaerophiles and anaerobes, such as green sulfur bacteria. In one complete turn of this cycle, four molecules of CO2 are fixed by the enzymes that are sensitive to oxygen, resulting in the production of one molecule of oxaloacetate, which is itself an intermediate of the cycle. (ii) The reductive acetyl-CoA pathway (Wood-Ljungdahl pathway) is found in strictly anaerobic bacteria and archaea (Proteobacteria, Planctomycetes, Spirochaetes, and Euryarchaeota), some of which are methane-forming. A bifunctional enzyme, carbon monoxide dehydrogenase/acetyl-CoA synthase, catalyzes the reactions from CO2 to CO and from CO2 to a methyl group, and then to generate acetyl-CoA. (iii) The 3-hydroxypropionate bicycle is found in some green non-sulphur bacteria of the family Chloroflexaceae. In one complete turn of this bicycle, three molecules of bicarbonate are converted into one molecule of pyruvate. In addition, this bicycle provides the secondary benefit of useful intermediates for biosynthesis: acetyl-CoA, glyoxylate, and succinyl-CoA. (iv) The hydroxypropionate-hydroxybutyrate cycle is found in aerobic Crenarchaeota, Acidianus, Metallosphaera, and Sulfolobales. Some of the intermediates and the carboxylation reactions are the same as in the 3-hydroxypropionate bicycle. One complete turn of this cycle generates two molecules of acetyl-CoA, one of which is reutilized in the the cycle and the other is removed for cell material biosynthesis. (v) The dicarboxylate-hydroxybutyrate cycle was named after its intermediates: succinate (a kind of dicarboxylate) and hydroxybutyrate. This cycle has been found only in Ignicoccus hospitals, a strictly anaerobic hyperthermophilic archaea. Recent genome study suggests that this cycle may exist in Desulfurococcales (to which Ignicoccus belongs) and Thermoproteales (a taxon close to the origin of archaea). The first half of the cycle, from acetyl-CoA to succinate-CoA, corresponds to the reductive citric acid cycle and the latter half of the cycle, from succinate-CoA to two molecules of acetyl-CoA, corresponds to the hydroxypropionate-hydroxybutyrate cycle.
